Protein modification > ADP-ribosylation > protein ADP-ribosyltransferase (PARP)
Physcomitrium patens, MapMan bin assignment (PLAZA 5.0)

Identifier: 18.5.1
Parent bin: Protein modification > ADP-ribosylation

Genes assigned to this bin (4):
LOC112275162 LOC112280095 LOC112285393 LOC112285864
